Regulon: Carubv10011955m.g targets
Species: Capsella rubella
Database: PlantRegMap
Method: promoter motif matches that lie in conserved elements or pass the FunTFBS conservation filter

Targets with a functional binding site (FunTFBS) (418):
Carubv10022767m.g Carubv10007478m.g Carubv10024144m.g Carubv10021633m.g Carubv10012643m.g Carubv10011096m.g Carubv10020425m.g Carubv10017861m.g Carubv10017609m.g Carubv10012111m.g Carubv10003195m.g Carubv10020178m.g Carubv10023022m.g Carubv10015863m.g Carubv10018438m.g Carubv10003976m.g Carubv10007013m.g Carubv10027553m.g Carubv10016361m.g Carubv10008024m.g Carubv10023949m.g Carubv10022776m.g Carubv10008437m.g Carubv10017474m.g Carubv10011666m.g
Carubv10004134m.g Carubv10024396m.g Carubv10000905m.g Carubv10003476m.g Carubv10010570m.g Carubv10025522m.g Carubv10006303m.g Carubv10006830m.g Carubv10018618m.g Carubv10011595m.g Carubv10014738m.g Carubv10013404m.g Carubv10025579m.g Carubv10019661m.g Carubv10025086m.g Carubv10003875m.g Carubv10028384m.g Carubv10009911m.g Carubv10007383m.g Carubv10021893m.g Carubv10028180m.g Carubv10006072m.g Carubv10015667m.g Carubv10015405m.g Carubv10017503m.g
Carubv10026884m.g Carubv10001292m.g Carubv10003039m.g Carubv10018737m.g Carubv10004486m.g Carubv10003486m.g Carubv10004844m.g Carubv10011825m.g Carubv10020528m.g Carubv10025873m.g Carubv10004237m.g Carubv10006639m.g Carubv10025278m.g Carubv10022774m.g Carubv10024829m.g Carubv10003169m.g Carubv10010408m.g Carubv10018144m.g Carubv10010421m.g Carubv10006275m.g Carubv10006268m.g Carubv10015081m.g Carubv10021768m.g Carubv10027596m.g Carubv10016862m.g
Carubv10014923m.g Carubv10011124m.g Carubv10006719m.g Carubv10004322m.g Carubv10000884m.g Carubv10026100m.g Carubv10011615m.g Carubv10008253m.g Carubv10022946m.g Carubv10013044m.g Carubv10005959m.g Carubv10000488m.g Carubv10025654m.g Carubv10010555m.g Carubv10021608m.g Carubv10016134m.g Carubv10028453m.g Carubv10013156m.g Carubv10002142m.g Carubv10024912m.g Carubv10015237m.g Carubv10021321m.g Carubv10018870m.g Carubv10001024m.g Carubv10022001m.g
Carubv10025061m.g Carubv10001361m.g Carubv10020111m.g Carubv10008657m.g Carubv10010662m.g Carubv10017469m.g Carubv10002381m.g Carubv10013625m.g Carubv10001098m.g Carubv10006043m.g Carubv10021520m.g Carubv10017099m.g Carubv10002620m.g Carubv10019062m.g Carubv10009639m.g Carubv10011468m.g Carubv10016315m.g Carubv10025130m.g Carubv10000381m.g Carubv10019401m.g Carubv10008233m.g Carubv10010913m.g Carubv10014092m.g Carubv10024155m.g Carubv10025050m.g
Carubv10006810m.g Carubv10011586m.g Carubv10019440m.g Carubv10015774m.g Carubv10000715m.g Carubv10009999m.g Carubv10023524m.g Carubv10007496m.g Carubv10024442m.g Carubv10026220m.g Carubv10011371m.g Carubv10010757m.g Carubv10017731m.g Carubv10012627m.g Carubv10008222m.g Carubv10016955m.g Carubv10025319m.g Carubv10011563m.g Carubv10015672m.g Carubv10019195m.g Carubv10012904m.g Carubv10012379m.g Carubv10001932m.g Carubv10002071m.g Carubv10017132m.g
Carubv10000763m.g Carubv10023130m.g Carubv10015848m.g Carubv10019513m.g Carubv10021601m.g Carubv10025171m.g Carubv10007851m.g Carubv10001004m.g Carubv10024530m.g Carubv10014277m.g Carubv10003331m.g Carubv10012355m.g Carubv10003213m.g Carubv10014943m.g Carubv10022183m.g Carubv10017990m.g Carubv10004979m.g Carubv10007838m.g Carubv10017903m.g Carubv10018972m.g Carubv10026137m.g Carubv10021491m.g Carubv10026928m.g Carubv10006092m.g Carubv10008021m.g
Carubv10024037m.g Carubv10012759m.g Carubv10028063m.g Carubv10014046m.g Carubv10004119m.g Carubv10013745m.g Carubv10026281m.g Carubv10006962m.g Carubv10008996m.g Carubv10013856m.g Carubv10017641m.g Carubv10025883m.g Carubv10027752m.g Carubv10015333m.g Carubv10015288m.g Carubv10015559m.g Carubv10010042m.g Carubv10010610m.g Carubv10019533m.g Carubv10023220m.g Carubv10002530m.g Carubv10005371m.g Carubv10016663m.g Carubv10024936m.g Carubv10018788m.g
Carubv10028215m.g Carubv10005332m.g Carubv10024523m.g Carubv10022083m.g Carubv10020148m.g Carubv10007847m.g Carubv10024783m.g Carubv10017593m.g Carubv10005883m.g Carubv10024417m.g Carubv10007809m.g Carubv10002424m.g Carubv10006060m.g Carubv10017450m.g Carubv10013435m.g Carubv10015068m.g Carubv10019054m.g Carubv10018248m.g Carubv10016123m.g Carubv10014123m.g Carubv10012889m.g Carubv10028665m.g Carubv10017960m.g Carubv10001655m.g Carubv10014090m.g
Carubv10020436m.g Carubv10016806m.g Carubv10019038m.g Carubv10028423m.g Carubv10028321m.g Carubv10016049m.g Carubv10012377m.g Carubv10020707m.g Carubv10002736m.g Carubv10018527m.g Carubv10026349m.g Carubv10017095m.g Carubv10025139m.g Carubv10013471m.g Carubv10019137m.g Carubv10020606m.g Carubv10021897m.g Carubv10022801m.g Carubv10013557m.g Carubv10014768m.g Carubv10026711m.g Carubv10009522m.g Carubv10010540m.g Carubv10011251m.g Carubv10011929m.g
Carubv10019403m.g Carubv10026763m.g Carubv10022177m.g Carubv10013218m.g Carubv10015828m.g Carubv10007143m.g Carubv10018874m.g Carubv10016664m.g Carubv10009317m.g Carubv10009235m.g Carubv10014325m.g Carubv10023671m.g Carubv10026180m.g Carubv10022548m.g Carubv10010037m.g Carubv10001174m.g Carubv10009058m.g Carubv10010788m.g Carubv10011155m.g Carubv10028638m.g Carubv10024001m.g Carubv10028477m.g Carubv10018869m.g Carubv10010703m.g Carubv10013089m.g
Carubv10001209m.g Carubv10007365m.g Carubv10006414m.g Carubv10007139m.g Carubv10019364m.g Carubv10015745m.g Carubv10021262m.g Carubv10013339m.g Carubv10010146m.g Carubv10013815m.g Carubv10015042m.g Carubv10007773m.g Carubv10022005m.g Carubv10002828m.g Carubv10000860m.g Carubv10015450m.g Carubv10016832m.g Carubv10001479m.g Carubv10012971m.g Carubv10005890m.g Carubv10000458m.g Carubv10012655m.g Carubv10021904m.g Carubv10028114m.g Carubv10018417m.g
Carubv10012642m.g Carubv10027536m.g Carubv10019578m.g Carubv10006934m.g Carubv10026939m.g Carubv10023923m.g Carubv10015463m.g Carubv10013405m.g Carubv10007148m.g Carubv10027289m.g Carubv10020360m.g Carubv10018986m.g Carubv10011993m.g Carubv10003830m.g Carubv10005355m.g Carubv10017920m.g Carubv10001552m.g Carubv10011254m.g Carubv10025703m.g Carubv10027210m.g Carubv10006475m.g Carubv10011881m.g Carubv10008319m.g Carubv10006545m.g Carubv10011100m.g
Carubv10011065m.g Carubv10004719m.g Carubv10027659m.g Carubv10017683m.g Carubv10002932m.g Carubv10011161m.g Carubv10013792m.g Carubv10019928m.g Carubv10005162m.g Carubv10001670m.g Carubv10009701m.g Carubv10028132m.g Carubv10006700m.g Carubv10012007m.g Carubv10011874m.g Carubv10028664m.g Carubv10021714m.g Carubv10022827m.g Carubv10019213m.g Carubv10013848m.g Carubv10028577m.g Carubv10018846m.g Carubv10011867m.g Carubv10019758m.g Carubv10017603m.g
Carubv10025975m.g Carubv10017645m.g Carubv10012166m.g Carubv10019093m.g Carubv10005706m.g Carubv10001400m.g Carubv10021266m.g Carubv10025499m.g Carubv10011226m.g Carubv10024041m.g Carubv10026370m.g Carubv10019991m.g Carubv10015191m.g Carubv10012280m.g Carubv10013323m.g Carubv10023594m.g Carubv10007035m.g Carubv10010811m.g Carubv10020107m.g Carubv10025496m.g Carubv10018572m.g Carubv10005809m.g Carubv10019482m.g Carubv10016512m.g Carubv10018156m.g
Carubv10015627m.g Carubv10005333m.g Carubv10024325m.g Carubv10027964m.g Carubv10002095m.g Carubv10027667m.g Carubv10019355m.g Carubv10005143m.g Carubv10019135m.g Carubv10024094m.g Carubv10016805m.g Carubv10017941m.g Carubv10009864m.g Carubv10004368m.g Carubv10004686m.g Carubv10002670m.g Carubv10013272m.g Carubv10023262m.g Carubv10008453m.g Carubv10022814m.g Carubv10003887m.g Carubv10018259m.g Carubv10003422m.g Carubv10024890m.g Carubv10004275m.g
Carubv10003931m.g Carubv10000823m.g Carubv10004311m.g Carubv10020121m.g Carubv10022088m.g Carubv10017109m.g Carubv10004122m.g Carubv10025569m.g Carubv10025207m.g Carubv10007691m.g Carubv10025210m.g Carubv10000649m.g Carubv10025218m.g Carubv10005862m.g Carubv10026130m.g Carubv10004336m.g Carubv10023502m.g Carubv10000404m.g

Targets with a motif in a conserved element (1037):
Carubv10000020m.g, Carubv10000039m.g, Carubv10000087m.g, Carubv10000116m.g, Carubv10000119m.g, Carubv10000120m.g, Carubv10000143m.g, Carubv10000170m.g, Carubv10000175m.g, Carubv10000209m.g, Carubv10000242m.g, Carubv10000311m.g, Carubv10000347m.g, Carubv10000362m.g, Carubv10000376m.g, Carubv10000481m.g, Carubv10000554m.g, Carubv10000569m.g, Carubv10000582m.g, Carubv10000593m.g, Carubv10000643m.g, Carubv10000687m.g, Carubv10000689m.g, Carubv10000706m.g, Carubv10000720m.g,
Carubv10000739m.g, Carubv10000778m.g, Carubv10000854m.g, Carubv10000876m.g, Carubv10000921m.g, Carubv10000923m.g, Carubv10000968m.g, Carubv10000977m.g, Carubv10000978m.g, Carubv10001086m.g, Carubv10001127m.g, Carubv10001231m.g, Carubv10001241m.g, Carubv10001313m.g, Carubv10001346m.g, Carubv10001405m.g, Carubv10001437m.g, Carubv10001448m.g, Carubv10001475m.g, Carubv10001487m.g, Carubv10001488m.g, Carubv10001492m.g, Carubv10001526m.g, Carubv10001530m.g, Carubv10001538m.g,
Carubv10001583m.g, Carubv10001591m.g, Carubv10001597m.g, Carubv10001620m.g, Carubv10001638m.g, Carubv10001647m.g, Carubv10001715m.g, Carubv10001721m.g, Carubv10001722m.g, Carubv10001748m.g, Carubv10001762m.g, Carubv10001769m.g, Carubv10001771m.g, Carubv10001790m.g, Carubv10001794m.g, Carubv10001805m.g, Carubv10001819m.g, Carubv10001828m.g, Carubv10001831m.g, Carubv10001931m.g, Carubv10001963m.g, Carubv10001967m.g, Carubv10002027m.g, Carubv10002067m.g, Carubv10002124m.g,
Carubv10002136m.g, Carubv10002138m.g, Carubv10002148m.g, Carubv10002162m.g, Carubv10002166m.g, Carubv10002184m.g, Carubv10002217m.g, Carubv10002260m.g, Carubv10002362m.g, Carubv10002395m.g, Carubv10002401m.g, Carubv10002419m.g, Carubv10002426m.g, Carubv10002440m.g, Carubv10002465m.g, Carubv10002469m.g, Carubv10002475m.g, Carubv10002482m.g, Carubv10002574m.g, Carubv10002621m.g, Carubv10002626m.g, Carubv10002629m.g, Carubv10002735m.g, Carubv10002751m.g, Carubv10002774m.g,
Carubv10002850m.g, Carubv10002863m.g, Carubv10002917m.g, Carubv10003049m.g, Carubv10003051m.g, Carubv10003068m.g, Carubv10003074m.g, Carubv10003075m.g, Carubv10003128m.g, Carubv10003151m.g, Carubv10003153m.g, Carubv10003155m.g, Carubv10003172m.g, Carubv10003173m.g, Carubv10003217m.g, Carubv10003230m.g, Carubv10003251m.g, Carubv10003267m.g, Carubv10003322m.g, Carubv10003326m.g, Carubv10003404m.g, Carubv10003429m.g, Carubv10003467m.g, Carubv10003498m.g, Carubv10003499m.g,
Carubv10003514m.g, Carubv10003556m.g, Carubv10003584m.g, Carubv10003596m.g, Carubv10003609m.g, Carubv10003629m.g, Carubv10003644m.g, Carubv10003647m.g, Carubv10003654m.g, Carubv10003695m.g, Carubv10003710m.g, Carubv10003744m.g, Carubv10003748m.g, Carubv10003758m.g, Carubv10003760m.g, Carubv10003763m.g, Carubv10003786m.g, Carubv10003787m.g, Carubv10003804m.g, Carubv10003832m.g, Carubv10003835m.g, Carubv10003879m.g, Carubv10003883m.g, Carubv10003943m.g, Carubv10004006m.g,
Carubv10004007m.g, Carubv10004016m.g, Carubv10004019m.g, Carubv10004023m.g, Carubv10004034m.g, Carubv10004040m.g, Carubv10004112m.g, Carubv10004127m.g, Carubv10004143m.g, Carubv10004154m.g, Carubv10004196m.g, Carubv10004232m.g, Carubv10004238m.g, Carubv10004255m.g, Carubv10004303m.g, Carubv10004473m.g, Carubv10004474m.g, Carubv10004506m.g, Carubv10004610m.g, Carubv10004620m.g, Carubv10004652m.g, Carubv10004830m.g, Carubv10004895m.g, Carubv10004937m.g, Carubv10004987m.g,
Carubv10004990m.g, Carubv10005032m.g, Carubv10005060m.g, Carubv10005063m.g, Carubv10005068m.g, Carubv10005087m.g, Carubv10005293m.g, Carubv10005386m.g, Carubv10005395m.g, Carubv10005420m.g, Carubv10005453m.g, Carubv10005475m.g, Carubv10005483m.g, Carubv10005552m.g, Carubv10005570m.g, Carubv10005586m.g, Carubv10005607m.g, Carubv10005638m.g, Carubv10005665m.g, Carubv10005672m.g, Carubv10005772m.g, Carubv10005810m.g, Carubv10005838m.g, Carubv10005875m.g, Carubv10005895m.g,
Carubv10005910m.g, Carubv10005928m.g, Carubv10005947m.g, Carubv10005960m.g, Carubv10005980m.g, Carubv10005985m.g, Carubv10005992m.g, Carubv10006009m.g, Carubv10006037m.g, Carubv10006056m.g, Carubv10006062m.g, Carubv10006185m.g, Carubv10006197m.g, Carubv10006205m.g, Carubv10006206m.g, Carubv10006213m.g, Carubv10006215m.g, Carubv10006266m.g, Carubv10006332m.g, Carubv10006348m.g, Carubv10006351m.g, Carubv10006353m.g, Carubv10006369m.g, Carubv10006376m.g, Carubv10006392m.g,
Carubv10006413m.g, Carubv10006416m.g, Carubv10006423m.g, Carubv10006426m.g, Carubv10006494m.g, Carubv10006508m.g, Carubv10006519m.g, Carubv10006575m.g, Carubv10006583m.g, Carubv10006593m.g, Carubv10006601m.g, Carubv10006606m.g, Carubv10006619m.g, Carubv10006625m.g, Carubv10006662m.g, Carubv10006668m.g, Carubv10006709m.g, Carubv10006710m.g, Carubv10006714m.g, Carubv10006739m.g, Carubv10006775m.g, Carubv10006836m.g, Carubv10006853m.g, Carubv10006881m.g, Carubv10006884m.g,
Carubv10006900m.g, Carubv10006908m.g, Carubv10006937m.g, Carubv10006955m.g, Carubv10006960m.g, Carubv10006974m.g, Carubv10006999m.g, Carubv10007062m.g, Carubv10007072m.g, Carubv10007089m.g, Carubv10007131m.g, Carubv10007150m.g, Carubv10007206m.g, Carubv10007228m.g, Carubv10007241m.g, Carubv10007249m.g, Carubv10007291m.g, Carubv10007293m.g, Carubv10007306m.g, Carubv10007309m.g, Carubv10007326m.g, Carubv10007398m.g, Carubv10007444m.g, Carubv10007468m.g, Carubv10007492m.g,
Carubv10007502m.g, Carubv10007505m.g, Carubv10007520m.g, Carubv10007610m.g, Carubv10007612m.g, Carubv10007663m.g, Carubv10007713m.g, Carubv10007715m.g, Carubv10007717m.g, Carubv10007731m.g, Carubv10007766m.g, Carubv10007833m.g, Carubv10008001m.g, Carubv10008006m.g, Carubv10008088m.g, Carubv10008238m.g, Carubv10008247m.g, Carubv10008283m.g, Carubv10008376m.g, Carubv10008456m.g, Carubv10008507m.g, Carubv10008523m.g, Carubv10008618m.g, Carubv10008636m.g, Carubv10008649m.g,
Carubv10008662m.g, Carubv10008720m.g, Carubv10008746m.g, Carubv10008764m.g, Carubv10008771m.g, Carubv10008794m.g, Carubv10008840m.g, Carubv10008842m.g, Carubv10008861m.g, Carubv10008867m.g, Carubv10008889m.g, Carubv10008904m.g, Carubv10008965m.g, Carubv10009057m.g, Carubv10009124m.g, Carubv10009158m.g, Carubv10009207m.g, Carubv10009211m.g, Carubv10009217m.g, Carubv10009282m.g, Carubv10009327m.g, Carubv10009341m.g, Carubv10009346m.g, Carubv10009372m.g, Carubv10009377m.g,
Carubv10009401m.g, Carubv10009415m.g, Carubv10009432m.g, Carubv10009444m.g, Carubv10009454m.g, Carubv10009479m.g, Carubv10009480m.g, Carubv10009581m.g, Carubv10009664m.g, Carubv10009669m.g, Carubv10009679m.g, Carubv10009699m.g, Carubv10009715m.g, Carubv10009746m.g, Carubv10009762m.g, Carubv10009771m.g, Carubv10009791m.g, Carubv10009797m.g, Carubv10009799m.g, Carubv10009806m.g, Carubv10009810m.g, Carubv10009826m.g, Carubv10009869m.g, Carubv10009878m.g, Carubv10009904m.g,
Carubv10009922m.g, Carubv10009960m.g, Carubv10009966m.g, Carubv10009971m.g, Carubv10009983m.g, Carubv10009998m.g, Carubv10010006m.g, Carubv10010045m.g, Carubv10010073m.g, Carubv10010099m.g, Carubv10010118m.g, Carubv10010178m.g, Carubv10010188m.g, Carubv10010213m.g, Carubv10010266m.g, Carubv10010304m.g, Carubv10010323m.g, Carubv10010331m.g, Carubv10010333m.g, Carubv10010349m.g, Carubv10010366m.g, Carubv10010380m.g, Carubv10010469m.g, Carubv10010559m.g, Carubv10010564m.g,
Carubv10010597m.g, Carubv10010601m.g, Carubv10010612m.g, Carubv10010729m.g, Carubv10010749m.g, Carubv10010766m.g, Carubv10010850m.g, Carubv10010851m.g, Carubv10010860m.g, Carubv10010862m.g, Carubv10010893m.g, Carubv10010911m.g, Carubv10010938m.g, Carubv10010941m.g, Carubv10010950m.g, Carubv10010971m.g, Carubv10010974m.g, Carubv10011014m.g, Carubv10011025m.g, Carubv10011035m.g, Carubv10011044m.g, Carubv10011056m.g, Carubv10011058m.g, Carubv10011121m.g, Carubv10011125m.g,
Carubv10011195m.g, Carubv10011206m.g, Carubv10011313m.g, Carubv10011408m.g, Carubv10011417m.g, Carubv10011423m.g, Carubv10011435m.g, Carubv10011462m.g, Carubv10011464m.g, Carubv10011475m.g, Carubv10011494m.g, Carubv10011521m.g, Carubv10011566m.g, Carubv10011574m.g, Carubv10011609m.g, Carubv10011614m.g, Carubv10011616m.g, Carubv10011652m.g, Carubv10011657m.g, Carubv10011663m.g, Carubv10011719m.g, Carubv10011781m.g, Carubv10011796m.g, Carubv10011814m.g, Carubv10011835m.g,
Carubv10011837m.g, Carubv10011849m.g, Carubv10011860m.g, Carubv10011870m.g, Carubv10011875m.g, Carubv10011901m.g, Carubv10011926m.g, Carubv10011939m.g, Carubv10011947m.g, Carubv10011954m.g, Carubv10011995m.g, Carubv10011999m.g, Carubv10012008m.g, Carubv10012022m.g, Carubv10012038m.g, Carubv10012083m.g, Carubv10012145m.g, Carubv10012156m.g, Carubv10012213m.g, Carubv10012223m.g, Carubv10012232m.g, Carubv10012275m.g, Carubv10012285m.g, Carubv10012312m.g, Carubv10012327m.g,
Carubv10012343m.g, Carubv10012349m.g, Carubv10012387m.g, Carubv10012395m.g, Carubv10012446m.g, Carubv10012447m.g, Carubv10012464m.g, Carubv10012470m.g, Carubv10012474m.g, Carubv10012492m.g, Carubv10012493m.g, Carubv10012506m.g, Carubv10012520m.g, Carubv10012563m.g, Carubv10012564m.g, Carubv10012574m.g, Carubv10012587m.g, Carubv10012602m.g, Carubv10012606m.g, Carubv10012611m.g, Carubv10012625m.g, Carubv10012635m.g, Carubv10012664m.g, Carubv10012760m.g, Carubv10012765m.g,
Carubv10012836m.g, Carubv10012846m.g, Carubv10012856m.g, Carubv10012874m.g, Carubv10012901m.g, Carubv10012910m.g, Carubv10012982m.g, Carubv10013035m.g, Carubv10013038m.g, Carubv10013082m.g, Carubv10013138m.g, Carubv10013154m.g, Carubv10013174m.g, Carubv10013182m.g, Carubv10013210m.g, Carubv10013219m.g, Carubv10013233m.g, Carubv10013262m.g, Carubv10013273m.g, Carubv10013317m.g, Carubv10013329m.g, Carubv10013361m.g, Carubv10013376m.g, Carubv10013515m.g, Carubv10013527m.g,
Carubv10013539m.g, Carubv10013577m.g, Carubv10013587m.g, Carubv10013665m.g, Carubv10013717m.g, Carubv10013777m.g, Carubv10013780m.g, Carubv10013800m.g, Carubv10013852m.g, Carubv10013861m.g, Carubv10013894m.g, Carubv10013899m.g, Carubv10013913m.g, Carubv10014007m.g, Carubv10014015m.g, Carubv10014025m.g, Carubv10014051m.g, Carubv10014094m.g, Carubv10014138m.g, Carubv10014177m.g, Carubv10014193m.g, Carubv10014233m.g, Carubv10014265m.g, Carubv10014280m.g, Carubv10014290m.g,
Carubv10014320m.g, Carubv10014404m.g, Carubv10014434m.g, Carubv10014450m.g, Carubv10014457m.g, Carubv10014477m.g, Carubv10014484m.g, Carubv10014499m.g, Carubv10014516m.g, Carubv10014610m.g, Carubv10014628m.g, Carubv10014664m.g, Carubv10014716m.g, Carubv10014729m.g, Carubv10014751m.g, Carubv10014759m.g, Carubv10014777m.g, Carubv10014812m.g, Carubv10014853m.g, Carubv10014892m.g, Carubv10014913m.g, Carubv10014922m.g, Carubv10014927m.g, Carubv10014932m.g, Carubv10014951m.g,
Carubv10014962m.g, Carubv10014970m.g, Carubv10014974m.g, Carubv10014987m.g, Carubv10015052m.g, Carubv10015056m.g, Carubv10015102m.g, Carubv10015112m.g, Carubv10015128m.g, Carubv10015134m.g, Carubv10015136m.g, Carubv10015149m.g, Carubv10015151m.g, Carubv10015176m.g, Carubv10015182m.g, Carubv10015199m.g, Carubv10015224m.g, Carubv10015242m.g, Carubv10015256m.g, Carubv10015279m.g, Carubv10015283m.g, Carubv10015310m.g, Carubv10015321m.g, Carubv10015330m.g, Carubv10015369m.g,
Carubv10015382m.g, Carubv10015464m.g, Carubv10015507m.g, Carubv10015528m.g, Carubv10015574m.g, Carubv10015596m.g, Carubv10015606m.g, Carubv10015636m.g, Carubv10015693m.g, Carubv10015710m.g, Carubv10015721m.g, Carubv10015734m.g, Carubv10015738m.g, Carubv10015744m.g, Carubv10015756m.g, Carubv10015790m.g, Carubv10015856m.g, Carubv10015921m.g, Carubv10015924m.g, Carubv10016013m.g, Carubv10016053m.g, Carubv10016059m.g, Carubv10016067m.g, Carubv10016068m.g, Carubv10016072m.g,
Carubv10016082m.g, Carubv10016145m.g, Carubv10016177m.g, Carubv10016186m.g, Carubv10016239m.g, Carubv10016242m.g, Carubv10016258m.g, Carubv10016280m.g, Carubv10016289m.g, Carubv10016316m.g, Carubv10016319m.g, Carubv10016376m.g, Carubv10016386m.g, Carubv10016444m.g, Carubv10016450m.g, Carubv10016453m.g, Carubv10016472m.g, Carubv10016474m.g, Carubv10016536m.g, Carubv10016591m.g, Carubv10016632m.g, Carubv10016661m.g, Carubv10016700m.g, Carubv10016720m.g, Carubv10016731m.g,
Carubv10016768m.g, Carubv10016808m.g, Carubv10016835m.g, Carubv10016892m.g, Carubv10016901m.g, Carubv10016909m.g, Carubv10016962m.g, Carubv10017007m.g, Carubv10017083m.g, Carubv10017126m.g, Carubv10017228m.g, Carubv10017290m.g, Carubv10017360m.g, Carubv10017419m.g, Carubv10017425m.g, Carubv10017433m.g, Carubv10017440m.g, Carubv10017471m.g, Carubv10017476m.g, Carubv10017513m.g, Carubv10017530m.g, Carubv10017542m.g, Carubv10017555m.g, Carubv10017573m.g, Carubv10017619m.g,
Carubv10017635m.g, Carubv10017646m.g, Carubv10017671m.g, Carubv10017704m.g, Carubv10017723m.g, Carubv10017766m.g, Carubv10017947m.g, Carubv10017966m.g, Carubv10017991m.g, Carubv10018070m.g, Carubv10018151m.g, Carubv10018159m.g, Carubv10018166m.g, Carubv10018174m.g, Carubv10018234m.g, Carubv10018269m.g, Carubv10018271m.g, Carubv10018275m.g, Carubv10018280m.g, Carubv10018295m.g, Carubv10018305m.g, Carubv10018317m.g, Carubv10018341m.g, Carubv10018344m.g, Carubv10018391m.g,
Carubv10018451m.g, Carubv10018465m.g, Carubv10018474m.g, Carubv10018486m.g, Carubv10018492m.g, Carubv10018569m.g, Carubv10018596m.g, Carubv10018670m.g, Carubv10018671m.g, Carubv10018673m.g, Carubv10018681m.g, Carubv10018685m.g, Carubv10018719m.g, Carubv10018735m.g, Carubv10018752m.g, Carubv10018794m.g, Carubv10018821m.g, Carubv10018843m.g, Carubv10018867m.g, Carubv10018887m.g, Carubv10018888m.g, Carubv10018902m.g, Carubv10018919m.g, Carubv10018954m.g, Carubv10018970m.g,
Carubv10019083m.g, Carubv10019094m.g, Carubv10019104m.g, Carubv10019141m.g, Carubv10019163m.g, Carubv10019186m.g, Carubv10019193m.g, Carubv10019245m.g, Carubv10019246m.g, Carubv10019267m.g, Carubv10019322m.g, Carubv10019324m.g, Carubv10019325m.g, Carubv10019357m.g, Carubv10019371m.g, Carubv10019398m.g, Carubv10019438m.g, Carubv10019455m.g, Carubv10019477m.g, Carubv10019490m.g, Carubv10019497m.g, Carubv10019573m.g, Carubv10019617m.g, Carubv10019636m.g, Carubv10019674m.g,
Carubv10019774m.g, Carubv10019795m.g, Carubv10019825m.g, Carubv10019902m.g, Carubv10019912m.g, Carubv10020012m.g, Carubv10020052m.g, Carubv10020072m.g, Carubv10020093m.g, Carubv10020225m.g, Carubv10020269m.g, Carubv10020327m.g, Carubv10020409m.g, Carubv10020520m.g, Carubv10020556m.g, Carubv10020623m.g, Carubv10020628m.g, Carubv10020646m.g, Carubv10020655m.g, Carubv10020656m.g, Carubv10020665m.g, Carubv10020670m.g, Carubv10020686m.g, Carubv10020695m.g, Carubv10020713m.g,
Carubv10020728m.g, Carubv10020730m.g, Carubv10020733m.g, Carubv10020830m.g, Carubv10020845m.g, Carubv10020861m.g, Carubv10020869m.g, Carubv10020877m.g, Carubv10020891m.g, Carubv10020945m.g, Carubv10020964m.g, Carubv10020987m.g, Carubv10021058m.g, Carubv10021069m.g, Carubv10021099m.g, Carubv10021115m.g, Carubv10021123m.g, Carubv10021238m.g, Carubv10021289m.g, Carubv10021396m.g, Carubv10021410m.g, Carubv10021422m.g, Carubv10021451m.g, Carubv10021487m.g, Carubv10021490m.g,
Carubv10021515m.g, Carubv10021541m.g, Carubv10021593m.g, Carubv10021605m.g, Carubv10021611m.g, Carubv10021621m.g, Carubv10021625m.g, Carubv10021638m.g, Carubv10021643m.g, Carubv10021648m.g, Carubv10021692m.g, Carubv10021727m.g, Carubv10021757m.g, Carubv10021823m.g, Carubv10021841m.g, Carubv10021885m.g, Carubv10021938m.g, Carubv10021954m.g, Carubv10021977m.g, Carubv10022021m.g, Carubv10022059m.g, Carubv10022096m.g, Carubv10022110m.g, Carubv10022126m.g, Carubv10022154m.g,
Carubv10022206m.g, Carubv10022207m.g, Carubv10022219m.g, Carubv10022221m.g, Carubv10022292m.g, Carubv10022346m.g, Carubv10022381m.g, Carubv10022398m.g, Carubv10022420m.g, Carubv10022432m.g, Carubv10022498m.g, Carubv10022545m.g, Carubv10022613m.g, Carubv10022653m.g, Carubv10022660m.g, Carubv10022703m.g, Carubv10022777m.g, Carubv10022799m.g, Carubv10022803m.g, Carubv10022866m.g, Carubv10022887m.g, Carubv10022910m.g, Carubv10022968m.g, Carubv10022979m.g, Carubv10023003m.g,
Carubv10023015m.g, Carubv10023042m.g, Carubv10023047m.g, Carubv10023136m.g, Carubv10023151m.g, Carubv10023254m.g, Carubv10023260m.g, Carubv10023311m.g, Carubv10023336m.g, Carubv10023358m.g, Carubv10023386m.g, Carubv10023410m.g, Carubv10023439m.g, Carubv10023522m.g, Carubv10023542m.g, Carubv10023554m.g, Carubv10023560m.g, Carubv10023669m.g, Carubv10023673m.g, Carubv10023682m.g, Carubv10023683m.g, Carubv10023771m.g, Carubv10023901m.g, Carubv10023918m.g, Carubv10023965m.g,
Carubv10023999m.g, Carubv10024016m.g, Carubv10024018m.g, Carubv10024032m.g, Carubv10024101m.g, Carubv10024162m.g, Carubv10024204m.g, Carubv10024206m.g, Carubv10024240m.g, Carubv10024250m.g, Carubv10024267m.g, Carubv10024410m.g, Carubv10024484m.g, Carubv10024503m.g, Carubv10024516m.g, Carubv10024601m.g, Carubv10024622m.g, Carubv10024631m.g, Carubv10024658m.g, Carubv10024681m.g, Carubv10024687m.g, Carubv10024692m.g, Carubv10024696m.g, Carubv10024707m.g, Carubv10024748m.g,
Carubv10024753m.g, Carubv10024760m.g, Carubv10024765m.g, Carubv10024818m.g, Carubv10024820m.g, Carubv10024844m.g, Carubv10024892m.g, Carubv10024915m.g, Carubv10024961m.g, Carubv10024983m.g, Carubv10025033m.g, Carubv10025047m.g, Carubv10025080m.g, Carubv10025092m.g, Carubv10025099m.g, Carubv10025117m.g, Carubv10025156m.g, Carubv10025183m.g, Carubv10025185m.g, Carubv10025189m.g, Carubv10025217m.g, Carubv10025220m.g, Carubv10025262m.g, Carubv10025307m.g, Carubv10025313m.g,
Carubv10025350m.g, Carubv10025396m.g, Carubv10025408m.g, Carubv10025424m.g, Carubv10025452m.g, Carubv10025461m.g, Carubv10025482m.g, Carubv10025494m.g, Carubv10025510m.g, Carubv10025588m.g, Carubv10025602m.g, Carubv10025642m.g, Carubv10025695m.g, Carubv10025749m.g, Carubv10025754m.g, Carubv10025790m.g, Carubv10025833m.g, Carubv10025840m.g, Carubv10025841m.g, Carubv10025932m.g, Carubv10025942m.g, Carubv10025965m.g, Carubv10025972m.g, Carubv10026023m.g, Carubv10026025m.g,
Carubv10026030m.g, Carubv10026033m.g, Carubv10026036m.g, Carubv10026041m.g, Carubv10026047m.g, Carubv10026096m.g, Carubv10026101m.g, Carubv10026110m.g, Carubv10026124m.g, Carubv10026153m.g, Carubv10026168m.g, Carubv10026229m.g, Carubv10026249m.g, Carubv10026264m.g, Carubv10026270m.g, Carubv10026272m.g, Carubv10026289m.g, Carubv10026302m.g, Carubv10026306m.g, Carubv10026319m.g, Carubv10026332m.g, Carubv10026427m.g, Carubv10026472m.g, Carubv10026476m.g, Carubv10026566m.g,
Carubv10026620m.g, Carubv10026679m.g, Carubv10026681m.g, Carubv10026700m.g, Carubv10026708m.g, Carubv10026798m.g, Carubv10026816m.g, Carubv10026836m.g, Carubv10026865m.g, Carubv10026960m.g, Carubv10026978m.g, Carubv10026992m.g, Carubv10027001m.g, Carubv10027010m.g, Carubv10027020m.g, Carubv10027087m.g, Carubv10027089m.g, Carubv10027096m.g, Carubv10027161m.g, Carubv10027202m.g, Carubv10027219m.g, Carubv10027243m.g, Carubv10027290m.g, Carubv10027312m.g, Carubv10027344m.g,
Carubv10027361m.g, Carubv10027431m.g, Carubv10027459m.g, Carubv10027547m.g, Carubv10027555m.g, Carubv10027565m.g, Carubv10027572m.g, Carubv10027573m.g, Carubv10027583m.g, Carubv10027633m.g, Carubv10027638m.g, Carubv10027640m.g, Carubv10027687m.g, Carubv10027703m.g, Carubv10027704m.g, Carubv10027720m.g, Carubv10027730m.g, Carubv10027758m.g, Carubv10027766m.g, Carubv10027800m.g, Carubv10027880m.g, Carubv10027890m.g, Carubv10027894m.g, Carubv10027916m.g, Carubv10027923m.g,
Carubv10027928m.g, Carubv10027943m.g, Carubv10027980m.g, Carubv10027986m.g, Carubv10028025m.g, Carubv10028028m.g, Carubv10028057m.g, Carubv10028061m.g, Carubv10028068m.g, Carubv10028073m.g, Carubv10028138m.g, Carubv10028158m.g, Carubv10028203m.g, Carubv10028225m.g, Carubv10028249m.g, Carubv10028272m.g, Carubv10028282m.g, Carubv10028289m.g, Carubv10028313m.g, Carubv10028318m.g, Carubv10028354m.g, Carubv10028359m.g, Carubv10028382m.g, Carubv10028392m.g, Carubv10028458m.g,
Carubv10028484m.g, Carubv10028535m.g, Carubv10028541m.g, Carubv10028564m.g, Carubv10028571m.g, Carubv10028613m.g, Carubv10028616m.g, Carubv10028617m.g, Carubv10028646m.g, Carubv10028649m.g, Carubv10028656m.g, Carubv10028668m.g
